A KEGG organism pathway
Organism: Streptomyces platensis (Prokaryotes > Bacteria > Actinomycetota > Streptomyces)
Derived from the reference map by orthology, which does not show that the pathway is active here.
Only part of this genome's gene assignments is listed here.

Reactions:
Acetyl-CoA => Malonyl-CoA. ATP + Acetyl-CoA + HCO3- <=> ADP + Orthophosphate + Malonyl-CoA (R00742, EC 6.4.1.2). Catalysed by acetyl-CoA/propionyl-CoA/long-chain acyl-CoA carboxylase, biotin carboxylase, biotin carboxyl carrier protein: CP981_24585.
Malonyl-CoA + Acyl-carrier protein => Malonyl-[acyl-carrier protein]. Malonyl-CoA + Acyl-carrier protein <=> CoA + Malonyl-[acyl-carrier protein] (R01626, EC 2.3.1.39). Catalysed by [acyl-carrier-protein] S-malonyltransferase: CP981_00295, CP981_04580, CP981_12330.
Long-chain trans-2-enoyl-[acyl-carrier protein] => Long-chain acyl-[acyl-carrier protein]. Long-chain acyl-[acyl-carrier protein] + NAD+ <=> Long-chain trans-2-enoyl-[acyl-carrier protein] + NADH + H+ (R13261, EC 1.3.1.118). Catalysed by meromycolic acid enoyl-[acyl-carrier protein] reductase: fabI (CP981_09050).
Very-long-chain trans-2-enoyl-[acyl-carrier protein] => Very-long-chain acyl-[acyl-carrier protein]. Very-long-chain acyl-[acyl-carrier protein] + NAD+ <=> Very-long-chain trans-2-enoyl-[acyl-carrier protein] + NADH + H+ (R13265, EC 1.3.1.118). Catalysed by meromycolic acid enoyl-[acyl-carrier protein] reductase: fabI.
Ultra-long-chain mono-unsaturated trans-2-enoyl-[acyl-carrier protein] => Ultra-long-chain mono-unsaturated acyl-[acyl-carrier protein]. Ultra-long-chain mono-unsaturated acyl-[acyl-carrier protein] + NAD+ <=> Ultra-long-chain mono-unsaturated trans-2-enoyl-[acyl-carrier protein] + NADH + H+ (R13269, EC 1.3.1.118). Catalysed by meromycolic acid enoyl-[acyl-carrier protein] reductase: fabI.
Ultra-long-chain di-unsaturated trans-2-enoyl-[acyl-carrier protein] => Ultra-long-chain di-unsaturated acyl-[acyl-carrier protein]. Ultra-long-chain di-unsaturated acyl-[acyl-carrier protein] + NAD+ <=> Ultra-long-chain di-unsaturated trans-2-enoyl-[acyl-carrier protein] + NADH + H+ (R13273, EC 1.3.1.118). Catalysed by meromycolic acid enoyl-[acyl-carrier protein] reductase: fabI.
Very-long-chain acyl-CoA => Very-long-chain alpha-carboxyacyl-CoA. ATP + Very-long-chain acyl-CoA + HCO3- <=> ADP + Orthophosphate + Very-long-chain alpha-carboxyacyl-CoA (R13256, EC 6.4.1.-). Catalysed by acetyl-CoA/propionyl-CoA/long-chain acyl-CoA carboxylase, biotin carboxylase, biotin carboxyl carrier protein: CP981_24585; propionyl-CoA/long-chain acyl-CoA carboxylase carboxyl transferase subunit: CP981_24620.
Apo-[acyl-carrier protein] => Acyl-carrier protein. CoA + Apo-[acyl-carrier protein] <=> Adenosine 3',5'-bisphosphate + Acyl-carrier protein (R01625, EC 2.7.8.7). Catalysed by holo-[acyl-carrier protein] synthase: CP981_17150; enterobactin synthetase component D / holo-[acyl-carrier protein] synthase: CP981_29830.

Other genes on the map:
CP981_13555: acyl-ACP desaturase [K03921; EC 1.14.19.2, 1.14.19.11, 1.14.19.26]

Name of this pathway: Mycolic acid biosynthesis - Streptomyces platensis
KEGG pathway spla00074
Class: Metabolism > Lipid metabolism

Mycolic acids are alpha-alkyl, beta-hydroxy long-chain fatty acids, which are essential components of the cell walls of mycobacteria and related bacteria such as Nocardia and Rhodococcus. The structures of mycolic acids are composed of a meromycolic chain and an alpha-branch. Functional groups and carbon chain lengths vary depending on the genus, species and strain levels of bacteria. Corynebacteria also synthesize mycolic acids, called corynomycolic acids, which are shorter and less modified than mycobacterial mycolic acids. In mycobacteria, the biosynthetic pathway starts with de novo synthesis and elongation of fatty acids by FAS I and FAS II, respectively. FAS II products undergo further elongation, desaturation and modification to produce meromycolic acids, while carboxylation of very-long-chain acyl-CoA further elongated by FAS I yields carboxyacyl-CoA (alpha-branch). Mycolic beta-ketoester formed by condensation of the activated meromycolic chain and the carboxylated acyl chain, upon reduction, leads to the mature mycolate, TMM (trehalose monomycolate). Mycolyltransferase (Ag85) then catalyzes the transfer of a mycolate from TMM to the cell wall arabinogalactan and to other TMMs to form mAGP and TDM (trehalose dimycolate), respectively.
